One subsystem of AGORA2 Bacillus fordii DSM 16014, a genome-scale metabolic model of Bacillus fordii DSM 16014, version 2.01: 25 reactions and 24 genes.

1. aconitase (half-reaction A, Citrate hydro-lyase), EC 4.2.1.3
   Citrate ⇌ cis-Aconitate + Water  (cytosol)
   Genes: (g.29556.CDS.3088 or g.29556.CDS.2276) and unknown gene
   MetaNetX MNXR443

2. aconitase (half-reaction B, Isocitrate hydro-lyase), EC 4.2.1.3
   cis-Aconitate + Water ⇌ Isocitrate  (cytosol)
   Genes: unknown gene and (g.29556.CDS.3088 or g.29556.CDS.2276)
   MetaNetX MNXR30609

3. Isocitrate Dehydrogenase (NADP), EC 1.1.1.42
   Isocitrate + Nicotinamide adenine dinucleotide phosphate → 2-Oxoglutarate + Carbon dioxide + Nicotinamide adenine dinucleotide phosphate - reduced  (cytosol)
   Genes: 1121090.3.265_7.peg

4. 2-oxoglutarate synthase (rev), EC 1.2.7.3
   Carbon dioxide + Reduced ferredoxin + Succinyl-CoA ⇌ 2-Oxoglutarate + Coenzyme A + Oxidized ferredoxin + proton  (cytosol)
   Genes: 1121090.3.2818_14.peg or 1121090.3.2819_15.peg
   MetaNetX MNXR84838

5. 2-oxoglutarate dehydrogenase, EC 1.2.4.2
   2-Oxoglutarate + proton + Thiamine diphosphate → 3-Carboxy-1-hydroxypropyl-ThPP + Carbon dioxide  (cytosol)
   Genes: 1121090.3.4060_12.peg or 1121090.3.4061_11.peg
   MetaNetX MNXR70375

6. 3-Carboxy-1-hydroxypropyl-ThPP:lipoamide, EC 1.2.4.2
   3-Carboxy-1-hydroxypropyl-ThPP + lipoamide ⇌ S-Succinyldihydrolipoamide + Thiamine diphosphate  (cytosol)
   Genes: 1121090.3.4060_12.peg or 1121090.3.4061_11.peg
   MetaNetX MNXR79613

7. Isocitrate lyase, EC 4.1.3.1
   Isocitrate → glyoxylate + Succinate  (cytosol)
   Genes: 1121090.3.4658_41.peg
   MetaNetX MNXR31733

8. succinate dehydrogenase, EC 1.3.5.2
   Flavin adenine dinucleotide oxidized + Succinate ⇌ Flavin adenine dinucleotide reduced + Fumarate  (cytosol)
   Genes: g.29556.CDS.188 and g.29556.CDS.689 and g.29556.CDS.611
   MetaNetX MNXR82874

9. fumarate reductase, EC 1.3.99.1
   Fumarate + Menaquinol 8 → Menaquinone 8 + Succinate  (cytosol)
   Genes: 1121090.3.729_22.peg or 1121090.3.730_23.peg
   MetaNetX MNXR26704

10. Malate dehydrogenase (menaquinone 8 as acceptor), EC 1.1.5.4
   L-malate + Menaquinone 8 → Menaquinol 8 + Oxaloacetate  (cytosol)
   Genes: 1121090.3.1461_40.peg
   MetaNetX MNXR26688

11. Malate Dehydrogenase, EC 1.1.1.299, 1.1.1.37
   L-malate + Nicotinamide adenine dinucleotide ⇌ proton + Nicotinamide adenine dinucleotide - reduced + Oxaloacetate  (cytosol)
   Genes: 1121090.3.266_38.peg
   Rhea 21435; KEGG R00342; MetaNetX MNXR101439

12. ITP oxaloacetate carboxy lyase adding ITP phosphoenolpyruvate forming, irreversible
   ITP(3-) + Oxaloacetate → Carbon dioxide + IDP(3-) + Phosphoenolpyruvate  (cytosol)
   Genes: g.29556.CDS.4688

13. Oxaloacetate synthase, reversible, EC 2.3.3.1, 2.3.3.3, 4.1.3.7
   Citrate + Coenzyme A + proton ⇌ Acetyl-CoA + Water + Oxaloacetate  (cytosol)
   Genes: 1121090.3.264.peg
   MetaNetX MNXR1298

14. phosphoenolpyruvate carboxykinase, EC 4.1.1.49
   ATP + Oxaloacetate → ADP + Carbon dioxide + Phosphoenolpyruvate  (cytosol)
   Genes: 1121090.3.2022_20.peg

15. succinate dehydrogenase (irreversible) (menaquinone8)
   Menaquinone 8 + Succinate → Fumarate + Menaquinol 8  (cytosol)
   Genes: 1121090.3.728_32.peg

16. fumarate reductase, EC 1.3.99.1
   2-Demethylmenaquinol 8 + Fumarate → 2-Demethylmenaquinone 8 + Succinate  (cytosol)
   Genes: 1121090.3.729_22.peg or 1121090.3.730_23.peg
   MetaNetX MNXR69006

17. succinate dehydrogenase (irreversible), EC 1.3.5.2
   Ubiquinone-8 + Succinate → Fumarate + Ubiquinol-8  (cytosol)
   Genes: 1121090.3.728_32.peg
   MetaNetX MNXR69008

18. fumarate reductase, EC 1.3.99.1
   Fumarate + Ubiquinol-8 → Ubiquinone-8 + Succinate  (cytosol)

19. succinyl-CoA synthetase (ADP-forming), EC 6.2.1.5
   ATP + Coenzyme A + Succinate ⇌ ADP + hydrogenphosphate + Succinyl-CoA  (cytosol)
   Genes: 1121090.3.4286_20.peg or 1121090.3.4287_21.peg
   MetaNetX MNXR4958

20. succinyl-CoA:enzyme N6-(dihydrolipoyl)lysine S-succinyltransferase, irreversible
   dihydrolipoamide + Succinyl-CoA → S-Succinyldihydrolipoamide + Coenzyme A  (cytosol)
   Genes: 1121090.3.4060_12.peg or 1121090.3.4061_11.peg

21. Fumarase, EC 4.2.1.2
   Fumarate + Water ⇌ L-malate  (cytosol)
   Genes: 1121090.3.4647_36.peg
   Rhea 12463; KEGG R01082; MetaNetX MNXR99705

22. (S)-Malate:FAD oxidoreductase, irreversible
   Flavin adenine dinucleotide oxidized + L-malate → Flavin adenine dinucleotide reduced + Oxaloacetate  (cytosol)
   Genes: g.29556.CDS.1971

23. Malate dehydrogenase (ubiquinone 8 as acceptor), EC 1.1.5.4
   L-malate + Ubiquinone-8 → Oxaloacetate + Ubiquinol-8  (cytosol)
   Genes: 1121090.3.1461_40.peg
   MetaNetX MNXR69427

24. Citrate Lyase, EC 4.1.3.6
   Citrate → Acetate + Oxaloacetate  (cytosol)
   Genes: g.29556.CDS.2463
   Rhea 10763; KEGG R00362; MetaNetX MNXR96731

25. succinate dehyrdogenase, EC 1.3.99.1
   Flavin adenine dinucleotide reduced + Ubiquinone-8 ⇌ Flavin adenine dinucleotide oxidized + Ubiquinol-8  (cytosol)
   Genes: (g.29556.CDS.188 and g.29556.CDS.689) or g.29556.CDS.611
   MetaNetX MNXR84240

Subsystem: Citric acid cycle